A KEGG organism pathway
Organism: Burkholderia ubonensis (Prokaryotes > Bacteria > Betaproteobacteria > Burkholderia)
Genes are placed on KEGG's reference pathway by orthology. The organism may not use every step.

Interactions and regulation (reference wiring, genes placed by orthology):
- BW23_5525 [rhlI] is linked to BW23_5523 [solR] via N-Octanoyl-L-homoserine lactone.
- BW23_5523 [solR] induces expression of BW23_5525 [rhlI].
- BW23_5523 [solR] acts indirectly on BW23_4102 [zmpA] and BW23_3460 [zmpB].
- BW23_4298 [rpfF] is linked to BW23_4297 [gmr] via cis-2-Dodecenoic acid.
- BW23_4297 [gmr] acts indirectly on BW23_4102 [zmpA] and BW23_3460 [zmpB].
- BW23_2113 [crp]/BW23_2346 [crp]/BW23_3846 [crp] induces expression of BW23_2295 [zur].
- BW23_5523 [solR] induces expression of BW23_535 [qsmR] and BW23_4055 [toxJ].
- BW23_4055 [toxJ] induces expression of ribA, ribD/BW23_4955 [ribD], BW23_4959 [TC.BAT2], BW23_3733 [mexH]/BW23_4958 [mexH], BW23_3732 [mexI]/BW23_4957 [mexI] and oprM group (oprM, BW23_103 [oprM], BW23_1658 [oprM], BW23_242 [oprM], BW23_297 [oprM], BW23_3387 [oprM], BW23_4488 [oprM], BW23_4764 [oprM], BW23_4956 [oprM], BW23_5209 [oprM], BW23_5741 [oprM]).
- BW23_535 [qsmR] induces expression of BW23_1505 [flhC] and BW23_1506 [flhD]/BW23_882 [flhD].

Genes:
- hfq (BW23_216): RNA chaperone Hfq [K03666]
- hfq (BW23_3178): RNA chaperone Hfq [K03666]
- trpE (BW23_1215): anthranilate synthase component I [K01657; EC 4.1.3.27]
- BW23_1216: glutamine amidotransferase of anthranilate synthase/aminodeoxychorismate synthase family protein [K01658; EC 4.1.3.27]
- BW23_4061: metallo-beta-lactamase superfamily protein [K20257; EC 3.1.2.32]
- BW23_5525: autoinducer synthetase family protein [K13061; EC 2.3.1.184]
- BW23_3493: alpha/beta hydrolase family protein [K18100; EC 2.4.1.-]
- BW23_3491: hypothetical protein [K18101; EC 2.4.1.-]
- BW23_3489: rhamnosyltransferase family protein [K12990; EC 2.4.1.-]
- BW23_3337: peptidase M23 family protein [K08642; EC 3.4.24.-]
- BW23_1000: 3-deoxy-7-phosphoheptulonate synthase [K01626; EC 2.5.1.54]
- BW23_188: 3-deoxy-7-phosphoheptulonate synthase [K01626; EC 2.5.1.54]
- BW23_3955: 3-deoxy-7-phosphoheptulonate synthase [K01626; EC 2.5.1.54]
- BW23_5814: 3-deoxy-7-phosphoheptulonate synthase [K01626; EC 2.5.1.54]
- BW23_1506: flagellar transcriptional activator family protein [K02403]
- BW23_882: flagellar transcriptional activator family protein [K02403]
- BW23_1505: flagellar transcriptional activator family protein [K02402]
- BW23_2578: response regulator [K07667]
- BW23_4443: hypothetical protein [K07667]
- BW23_32: bacterial extracellular solute-binding family protein [K02055]
- BW23_3880: bacterial extracellular solute-binding family protein [K02055]
- BW23_4679: bacterial extracellular solute-binding family protein [K02055]
- BW23_499: bacterial extracellular solute-binding family protein [K02055]
- BW23_5319: bacterial extracellular solute-binding family protein [K02055]
- BW23_29: binding--dependent transport system inner membrane component family protein [K02053]
- BW23_3879: binding--dependent transport system inner membrane component family protein [K02053]
- BW23_3882: binding--dependent transport system inner membrane component family protein [K02053]
- BW23_4681: binding--dependent transport system inner membrane component family protein [K02053]
- BW23_500: binding--dependent transport system inner membrane component family protein [K02053]
- BW23_501: binding--dependent transport system inner membrane component family protein [K02053]
- BW23_30: binding--dependent transport system inner membrane component family protein [K02054]
- BW23_4680: binding--dependent transport system inner membrane component family protein [K02054]
- BW23_31: ABC transporter family protein [K02052]
- BW23_3881: ABC transporter family protein [K02052]
- BW23_4678: ABC transporter family protein [K02052]
- BW23_502: ABC transporter family protein [K02052]
- BW23_1478: receptor ligand binding region family protein [K01999]
- BW23_1597: receptor ligand binding region family protein [K01999]
- BW23_1620: receptor ligand binding region family protein [K01999]
- BW23_1623: periplasmic binding domain protein [K01999]
- BW23_2388: receptor ligand binding region family protein [K01999]
- BW23_2606: periplasmic binding domain protein [K01999]
- BW23_3430: receptor ligand binding region family protein [K01999]
- BW23_3589: receptor ligand binding region family protein [K01999]
- BW23_3729: receptor ligand binding region family protein [K01999]
- BW23_4254: receptor ligand binding region family protein [K01999]
- BW23_4463: receptor ligand binding region family protein [K01999]
- BW23_5156: receptor ligand binding region family protein [K01999]
- BW23_565: receptor ligand binding region family protein [K01999]
- BW23_6095: receptor ligand binding region family protein [K01999]
- BW23_6178: periplasmic binding domain protein [K01999]
- BW23_1619: branched-chain amino acid transport system / permease component family protein [K01997]
- BW23_1622: branched-chain amino acid transport system / permease component family protein [K01997]
- BW23_2389: branched-chain amino acid transport system / permease component family protein [K01997]
- BW23_327: branched-chain amino acid transport system / permease component family protein [K01997]
- BW23_3429: branched-chain amino acid transport system / permease component family protein [K01997]
- BW23_6180: branched-chain amino acid transport system / permease component family protein [K01997]
- BW23_1618: branched-chain amino acid transport system / permease component family protein [K01995]
- BW23_1621: branched-chain amino acid transport system / permease component family protein [K01998]
- BW23_2390: branched-chain amino acid transport system / permease component family protein [K01998]
- BW23_326: branched-chain amino acid transport system / permease component family protein [K01998]
- BW23_3428: branched-chain amino acid transport system / permease component family protein [K01998]
- BW23_6181: branched-chain amino acid transport system / permease component family protein [K01998]
- BW23_1625: ABC transporter family protein [K01995]
- BW23_2391: ABC transporter family protein [K01995]
- BW23_325: ABC transporter family protein [K01995]
- BW23_3427: ABC transporter family protein [K01995]
- BW23_6179: ABC transporter family protein [K01995]
- BW23_1617: ABC transporter family protein [K01996]
- BW23_1624: ABC transporter family protein [K01996]
- BW23_2392: ABC transporter family protein [K01996]
- BW23_324: ABC transporter family protein [K01996]
- BW23_3426: ABC transporter family protein [K01996]
- BW23_5523: sigma-70, region 4 family protein [K19666]
- BW23_4298: enoyl-CoA hydratase/isomerase family protein [K13816]
- BW23_4297: diguanylate cyclase domain protein [K14051; EC 3.1.4.52]
- BW23_4102: thermolysin metallopeptidase, catalytic domain protein [K20273]
- BW23_3460: peptidase propeptide and YPEB domain protein [K20274]
- BW23_1198: AMP-binding enzyme family protein [K01897; EC 6.2.1.3]
- BW23_181: AMP-binding enzyme family protein [K01897; EC 6.2.1.3]
- BW23_214: AMP-binding enzyme family protein [K01897; EC 6.2.1.3]
- BW23_2325: AMP-binding enzyme family protein [K01897; EC 6.2.1.3]
- BW23_3737: AMP-binding enzyme family protein [K01897; EC 6.2.1.3]
- BW23_6204: AMP-binding enzyme family protein [K01897; EC 6.2.1.3]
- BW23_6260: AMP-binding enzyme family protein [K01897; EC 6.2.1.3]
- BW23_2113: cyclic nucleotide-binding domain protein [K10914]
- BW23_2346: winged helix-turn-helix DNA-binding family protein [K10914]
- BW23_3846: crp-like helix-turn-helix domain protein [K10914]
- BW23_2295: ferric uptake regulator family protein [K09823]
- BW23_535: iclR helix-turn-helix domain protein [K20329]
- BW23_4055: bacterial regulatory s, luxR family protein [K20330]
- ribA (BW23_5529): GTP cyclohydrolase II [K01497; EC 3.5.4.25]
- BW23_4955: hypothetical protein [K11752; EC 3.5.4.26, 1.1.1.193]
- ribD (BW23_785): riboflavin biosynthesis protein RibD [K11752; EC 3.5.4.26, 1.1.1.193]
- BW23_4959: hypothetical protein [K09936]
- BW23_3733: efflux transporter, RND family, MFP subunit [K18306]
- BW23_4958: efflux transporter, RND family, MFP subunit [K18306]
- BW23_3732: acrB/AcrD/AcrF family protein [K18307]
- BW23_4957: acrB/AcrD/AcrF family protein [K18307]
- BW23_103: efflux transporter, outer membrane factor (OMF) lipo, NodT family protein [K18139]
- BW23_1658: efflux transporter, outer membrane factor (OMF) lipo, NodT family protein [K18139]
- oprM (BW23_2287): outer membrane protein oprM [K18139]
- BW23_242: efflux transporter, outer membrane factor (OMF) lipo, NodT family protein [K18139]
- BW23_297: efflux transporter, outer membrane factor (OMF) lipo, NodT family protein [K18139]
- BW23_3387: efflux transporter, outer membrane factor (OMF) lipo, NodT family protein [K18139]
- oprM (BW23_3731): outer membrane protein oprM [K18139]
- BW23_4488: efflux transporter, outer membrane factor (OMF) lipo, NodT family protein [K18139]
- BW23_4764: efflux transporter, outer membrane factor (OMF) lipo, NodT family protein [K18139]
- BW23_4956: efflux transporter, outer membrane factor (OMF) lipo, NodT family protein [K18139]
- BW23_5209: efflux transporter, outer membrane factor (OMF) lipo, NodT family protein [K18139]
- oprM (BW23_5714): outer membrane protein oprM [K18139]
- BW23_5741: efflux transporter, outer membrane factor (OMF) lipo, NodT family protein [K18139]
- oprM (BW23_6157): outer membrane protein oprM [K18139]
- oppA3 (BW23_3925): periplasmic oligopeptide-binding protein [K15580]
- BW23_3924: binding--dependent transport system inner membrane component family protein [K15581]
- BW23_3923: binding--dependent transport system inner membrane component family protein [K15582]
- BW23_3922: hypothetical protein [K15583]
- BW23_3921: hypothetical protein [K10823]
- BW23_5408: bacterial extracellular solute-binding s, 5 Middle family protein [K02035]
- BW23_5411: bacterial extracellular solute-binding s, 5 Middle family protein [K02035]
- BW23_5488: bacterial extracellular solute-binding s, 5 Middle family protein [K02035]
- BW23_5964: bacterial extracellular solute-binding s, 5 Middle family protein [K02035]
- BW23_5412: binding--dependent transport system inner membrane component family protein [K02033]
- BW23_5487: binding--dependent transport system inner membrane component family protein [K02033]
- BW23_5965: binding--dependent transport system inner membrane component family protein [K02033]
- BW23_5413: binding--dependent transport system inner membrane component family protein [K02034]
- BW23_5486: binding--dependent transport system inner membrane component family protein [K02034]
- BW23_5966: binding--dependent transport system inner membrane component family protein [K02034]
- BW23_5414: ABC transporter family protein [K02031]
- BW23_5485: ABC transporter family protein [K02031]
- nikE (BW23_5967): nickel import ATP-binding protein NikE [K02031]
- BW23_5415: ABC transporter family protein [K02032]
- BW23_5484: ABC transporter family protein [K02032]
- yidC (BW23_1719): membrane protein insertase [K03217]
- BW23_4845: subtilase family protein [K14645; EC 3.4.21.-]
- BW23_5389: subtilase family protein [K14645; EC 3.4.21.-]
- secE (BW23_1415): preprotein translocase, SecE subunit [K03073]
- secG (BW23_2611): preprotein translocase, SecG subunit [K03075]
- secY (BW23_1381): preprotein translocase, SecY subunit [K03076]
- yajC (BW23_1017): preprotein translocase, YajC subunit [K03210]
- secA (BW23_1177): preprotein translocase, SecA subunit [K03070; EC 7.4.2.8]
- ftsY (BW23_2075): signal recognition particle-docking protein FtsY [K03110]
- secB (BW23_2030): protein-export chaperone SecB [K03071]
- ffh (BW23_1144): signal recognition particle protein [K03106; EC 3.6.5.4]
- BW23_1737: phospholipase C, phosphocholine-specific [K01114; EC 3.1.4.3]

Name of this pathway: Quorum sensing - Burkholderia ubonensis
KEGG pathway bub02024
Class: Cellular Processes > Cellular community - prokaryotes

Quorum sensing (QS) is a regulatory system that allows bacteria to share information about cell density and adjust gene expression accordingly. All QS bacteria produce and release chemical signal molecules called autoinducers (AIs) that increase in concentration as a function of cell density. The most commonly studied AIs belong to one of the following three categories: acylated homoserine lactones, also referred to as AI-1, used by Gram-negative bacteria; peptide signals, used by Gram-positive bacteria; and AI-2, used by both Gram-negative and Gram-positive bacteria. QS can be divided into at least 4 steps: production of AIs by the bacterial cell; release of AIs, either actively or passively, into the surrounding environment; recognition of AIs by specific receptors; and leading to changes in gene regulation once they exceed a threshold concentration. The processes controlled by QS include virulence, competence, conjugation, antibiotic production, motility, sporulation, and biofilm formation.
